Hexose metabolism in Camarhynchus parvulus

Class: Carbohydrate metabolism. Proteins placed by automatic annotation (unreviewed entries).

Member: aldose 1-epimerase (EC 5.1.3.3). Genes: GALM (A0A8C3MV73)
  alpha-D-glucose = beta-D-glucose [RHEA:10264]
  alpha-D-galactose = beta-D-galactose [RHEA:28675]
Member: hexokinase (EC 2.7.1.1); glucokinase (EC 2.7.1.2). Genes: HK1 (A0A8C3NAZ2)
  D-glucose + ATP = D-glucose 6-phosphate + ADP + H(+) [RHEA:17825]
  a D-hexose + ATP = a D-hexose 6-phosphate + ADP + H(+) [RHEA:22740]
Member: hexokinase (EC 2.7.1.1); glucokinase (EC 2.7.1.2). Genes: HK1 (A0A8C3NAR3), ENSCPVG00000007580.2 (A0A8C3NCU7)
  D-glucose + ATP = D-glucose 6-phosphate + ADP + H(+) [RHEA:17825]
  a D-hexose + ATP = a D-hexose 6-phosphate + ADP + H(+) [RHEA:22740]
  D-fructose + ATP = D-fructose 6-phosphate + ADP + H(+) [RHEA:16125]
Member: hexokinase (EC 2.7.1.1); glucokinase (EC 2.7.1.2). Genes: ENSCPVG00000011238.2 (A0A8C3N560), ENSCPVG00000007580.2 (A0A8C3QCG2)
  D-glucose + ATP = D-glucose 6-phosphate + ADP + H(+) [RHEA:17825]
  a D-hexose + ATP = a D-hexose 6-phosphate + ADP + H(+) [RHEA:22740]
  D-fructose + ATP = D-fructose 6-phosphate + ADP + H(+) [RHEA:16125]
  D-mannose + ATP = D-mannose 6-phosphate + ADP + H(+) [RHEA:11028]
